A KEGG organism pathway
Organism: Desulfitobacterium hafniense DCB-2 (Prokaryotes > Bacteria > Clostridia > Desulfitobacterium)
Derived from the reference map by orthology, which does not show that the pathway is active here.

Reactions
* UDP-glucose => UDP-glucuronate. UDP-glucose + H2O + 2 NAD+ <=> UDP-glucuronate + 2 NADH + 2 H+ (R00286, EC 1.1.1.22). Catalysed by UDPglucose 6-dehydrogenase: Dhaf_3605.
* D-Glucuronolactone <=> D-Glucarate. D-Glucuronolactone + NAD+ + 2 H2O <=> D-Glucarate + NADH + H+ (R02957, EC 1.2.1.3). Catalysed by aldehyde dehydrogenase (NAD+): Dhaf_2181.
* 2,5-Dioxopentanoate <=> 2-Oxoglutarate. 2,5-Dioxopentanoate + NADP+ + H2O <=> 2-Oxoglutarate + NADPH + H+ (R00264, EC 1.2.1.3). Catalysed by aldehyde dehydrogenase (NAD+): Dhaf_2181.

This pathway is Ascorbate and aldarate metabolism - Desulfitobacterium hafniense DCB-2.
KEGG pathway dhd00053
Class: Metabolism > Carbohydrate metabolism
